# Protein export - Ictalurus punctatus (channel catfish)
KEGG pathway ipu03060
Organism: Ictalurus punctatus (channel catfish) (Eukaryotes > Animals > Fishes > Siluriformes)
The steps and any description are KEGG's general ones. This genome's genes are matched to them by orthology.
Class: Genetic Information Processing > Folding, sorting and degradation

The protein export is the active transport of proteins from the cytoplasm to the exterior of the cell, or to the periplasmic compartment in Gram-negative bacteria. The sec dependent pathway is the general protein export system that transports newly synthesized proteins into or across the cell membrane. The translocation channel is formed from a conserved trimeric membrane protein complex, called the Sec61/SecY complex. The twin-arginine translocation (Tat) pathway is another protein transport system that transports folded proteins in bacteria, archaea, and chloroplasts. Many Tat systems comprise three functionally different membrane proteins, TatA, TatB, and TatC, but TatA and TatE seem to have overlapping functions, with TatA having by far the more important role.

Genes:
- get3 (108259035): ATPase GET3 [K01551; EC 7.3.2.7, 7.3.-.-]
- srp14 (108269637): signal recognition particle subunit SRP14 [K03104]
- srp19 (100528598): signal recognition particle subunit SRP19 [K03105]
- srp54 (108269862): signal recognition particle 54 kDa protein [K03106; EC 3.6.5.4]
- srp68 (108273109): signal recognition particle subunit SRP68 [K03107]
- srp72 (108259113): signal recognition particle subunit SRP72 [K03108]
- srp9 (100528439): signal recognition particle subunit SRP9 [K03109]
- oxa1l (108267792): mitochondrial inner membrane protein OXA1L [K03217]
- sec61g (108256481): protein transport protein Sec61 subunit gamma [K07342]
- 108268140: protein transport protein Sec61 subunit gamma [K07342]
- sec61b (108256666): protein transport protein Sec61 subunit beta [K09481]
- hspa5 (108260227): endoplasmic reticulum chaperone BiP [K09490; EC 5.6.1.10]
- sec63 (108256027): translocation protein SEC63 [K09540]
- immp1l (100528950): mitochondrial inner membrane protease subunit 1 [K09647; EC 3.4.21.-]
- immp2l (108268701): mitochondrial inner membrane protease subunit 2 isoform X1 [K09648; EC 3.4.21.-]
- sec61a1a (108271933): protein transport protein Sec61 subunit alpha-like 1 [K10956]
- sec61a1b (108272151): protein transport protein Sec61 subunit alpha-like 2 [K10956]
- srprb (100528953): signal recognition particle receptor subunit beta [K12272]
- sec62 (108267444): translocation protein SEC62 [K12275]
- spcs1 (100528592): signal peptidase complex subunit 1 [K12946; EC 3.4.-.-]
- spcs2 (108278384): signal peptidase complex subunit 2 [K12947; EC 3.4.-.-]
- spcs3 (108263629): signal peptidase complex subunit 3 [K12948; EC 3.4.-.-]
- sec11a (108264262): signal peptidase complex catalytic subunit SEC11A [K13280; EC 3.4.21.89]
- srpra (108264623): signal recognition particle receptor subunit alpha [K13431]
- sgta (108271317): small glutamine-rich tetratricopeptide repeat-containing protein alpha [K16365]
- get1 (108280886): guided entry of tail-anchored proteins factor 1 [K22384]
- get4 (108273784): Golgi to ER traffic protein 4 homolog [K23387]
- ubl4a (108265375): ubiquitin-like protein 4A [K23388]
- bag6l (108273262): large proline-rich protein BAG6 isoform X1 [K23390]
- bag6 (108277959): large proline-rich protein BAG6 isoform X1 [K23390]
- tmem208 (108270836): transmembrane protein 208 isoform X1 [K27164]
